L-alanine degradation via dehydrogenase pathway in Mycobacterium ahvazicum

Class: Amino-acid degradation. Proteins placed by automatic annotation (unreviewed entries).

Sub-pathway: NH(3) and pyruvate from L-alanine
Step 1 of 1: alanine dehydrogenase (EC 1.4.1.1). Genes: MAAFP003_1840 (A0A2K4Y8Q3)
  L-alanine + NAD(+) + H2O = pyruvate + NH4(+) + NADH + H(+) [RHEA:18405]
